Biosynthesis of ansamycins in Thermoanaerobacter brockii subsp. finnii (strain ATCC 43586 / DSM 3389 / AKO-1)
Subsystem of Path2Models BMID000000141766, a genome-scale metabolic model of Thermoanaerobacter brockii subsp. finnii (strain ATCC 43586 / DSM 3389 / AKO-1). It holds 1 reaction and 2 genes.
The model assigns no subsystems; reactions are grouped by the KEGG pathway of their KEGG reaction, so a group may be only a fragment of its pathway. Arrows are two-way because the pipeline did not curate directions.

reaction | equation | compartment | EC | gene rule | PMID
sedoheptulose-7-phosphate:D-glyceraldehyde-3-phosphate glycolaldehydetransferase | sedoheptulose 7-phosphate(2-) + 1-deoxy-1-imino-D-erythrose 4-phosphate ⇌ 3-amino-3-deoxy-D-fructose 6-phosphate + D-ribose 5-phosphate | intracellular | 2.2.1.-, 2.2.1.1 | Thebr_0504 or Thebr_0505 | -